Pathway: Mismatch repair - Raphanus sativus (radish)
KEGG pathway rsz03430
Organism: Raphanus sativus (radish) (Eukaryotes > Plants > Eudicots > Mustard family)
The steps and any description are KEGG's general ones. This genome's genes are matched to them by orthology.
Class: Genetic Information Processing > Replication and repair

Genes:
108862973: DNA polymerase delta catalytic subunit [K02327; EC 2.7.7.7]
108851667: DNA polymerase delta small subunit isoform X1 [K02328]
108809240: single-stranded DNA-binding protein, mitochondrial [K03111]
108859562: single-stranded DNA-binding protein, mitochondrial [K03111]
130505474: single-stranded DNA-binding protein, mitochondrial-like [K03111]
130505922: single-stranded DNA-binding protein, mitochondrial-like [K03111]
130512872: single-stranded DNA-binding protein, mitochondrial-like [K03111]
108823689: uncharacterized protein LOC108823689 [K03504]
108827019: uncharacterized protein LOC108827019 [K03504]
108810727: uncharacterized protein LOC108810727 [K03505]
130508643: uncharacterized protein LOC130508643 [K03505]
108808570: proliferating cellular nuclear antigen 1 [K04802]
108813636: proliferating cell nuclear antigen 2 [K04802]
108832540: proliferating cell nuclear antigen [K04802]
130509688: proliferating cellular nuclear antigen 1-like [K04802]
108817859: DNA mismatch repair protein MutS2 [K07456]
108806871: replication protein A 70 kDa DNA-binding subunit C isoform X1 [K07466]
108823574: replication protein A 70 kDa DNA-binding subunit D [K07466]
108844495: replication protein A 70 kDa DNA-binding subunit B [K07466]
108855522: replication protein A 70 kDa DNA-binding subunit E [K07466]
108857288: replication protein A 70 kDa DNA-binding subunit D [K07466]
130502272: replication protein A 70 kDa DNA-binding subunit D [K07466]
130505170: replication protein A 70 kDa DNA-binding subunit E-like [K07466]
130510874: replication protein A 70 kDa DNA-binding subunit D [K07466]
108862549: DNA mismatch repair protein MSH2 [K08735]
130505031: DNA mismatch repair protein MSH2 [K08735]
108851483: DNA mismatch repair protein MSH3 [K08736]
108807368: replication protein A 32 kDa subunit B [K10739]
108849168: replication protein A 32 kDa subunit A [K10739]
108823214: replication protein A 14 kDa subunit B [K10740]
108821748: exonuclease 1 [K10746; EC 3.1.-.-]
108856446: exonuclease 1 [K10746; EC 3.1.-.-]
130505591: exonuclease 1-like [K10746; EC 3.1.-.-]
130506433: exonuclease 1-like [K10746; EC 3.1.-.-]
108806676: DNA ligase 1 [K10747; EC 6.5.1.1, 6.5.1.6, 6.5.1.7]
130502081: DNA ligase 1-like [K10747; EC 6.5.1.1, 6.5.1.6, 6.5.1.7]
108842389: replication factor C subunit 1 [K10754]
108845569: replication factor C subunit 1 [K10754]
130509455: replication factor C subunit 1-like [K10754]
108822640: replication factor C subunit 4 [K10755]
108823962: replication factor C subunit 2 [K10755]
108859282: replication factor C subunit 4 [K10755]
130499537: replication factor C subunit 2 [K10755]
130506297: replication factor C subunit 4-like [K10755]
108809068: replication factor C subunit 3 isoform X2 [K10756]
108814696: replication factor C subunit 5 [K10756]
108835753: replication factor C subunit 3 [K10756]
108839949: replication factor C subunit 5 [K10756]
108855487: replication factor C subunit 3 [K10756]
108819989: DNA mismatch repair protein PMS2 [K10858]
